A KEGG organism pathway
Organism: Nodularia sphaerocarpa (Prokaryotes > Bacteria > Cyanobacteriota > Nodularia)
Projected from a reference pathway through KEGG orthologs, so not all of it need apply to this organism.

## Reaction sequence 1
1. 3-Methyl-2-oxobutanoic acid + Acetyl-CoA => alpha-Isopropylmalate. alpha-Isopropylmalate + CoA <=> Acetyl-CoA + 3-Methyl-2-oxobutanoic acid + H2O (R01213, EC 2.3.3.13). Catalysed by 2-isopropylmalate synthase: cimA (BDGGKGIB_01398), leuA_3 (BDGGKGIB_03984).
2. alpha-Isopropylmalate <=> (2R,3S)-3-Isopropylmalate. alpha-Isopropylmalate <=> 2-Isopropylmaleate + H2O (R03968, EC 4.2.1.33). Catalysed by 3-isopropylmalate/(R)-2-methylmalate dehydratase large subunit: leuC (BDGGKGIB_03753); 3-isopropylmalate/(R)-2-methylmalate dehydratase small subunit: leuD (BDGGKGIB_03751). Then: (2R,3S)-3-Isopropylmalate <=> 2-Isopropylmaleate + H2O (R04001, EC 4.2.1.33). Catalysed by 3-isopropylmalate/(R)-2-methylmalate dehydratase large subunit: leuC; 3-isopropylmalate/(R)-2-methylmalate dehydratase small subunit: leuD.
3. (2R,3S)-3-Isopropylmalate => 4-Methyl-2-oxopentanoate. (2R,3S)-3-Isopropylmalate + NAD+ <=> (2S)-2-Isopropyl-3-oxosuccinate + NADH + H+ (R04426, EC 1.1.1.85). Catalysed by 3-isopropylmalate dehydrogenase: leuB (BDGGKGIB_04015). Then: 4-Methyl-2-oxopentanoate + CO2 <=> (2S)-2-Isopropyl-3-oxosuccinate (R01652). Non-enzymatic.

## Reaction sequence 2 (genes listed for only part of it)
1. Pyruvate => (S)-2-Acetolactate. (S)-2-Acetolactate + CO2 <=> 2 Pyruvate (R00226, EC 2.2.1.6). Catalysed by acetolactate synthase I/II/III large subunit: alsS (BDGGKGIB_01203), ilvB1 (BDGGKGIB_04326); acetolactate synthase I/III small subunit: ilvH (BDGGKGIB_03507).
2. (S)-2-Acetolactate <=> 3-Hydroxy-3-methyl-2-oxobutanoic acid (R05071, EC 1.1.1.86). Catalysed by ketol-acid reductoisomerase: ilvC (BDGGKGIB_03559).
3. 3-Hydroxy-3-methyl-2-oxobutanoic acid <=> (R)-2,3-Dihydroxy-3-methylbutanoate. (R)-2,3-Dihydroxy-3-methylbutanoate + NADP+ <=> 3-Hydroxy-3-methyl-2-oxobutanoic acid + NADPH + H+ (R04440, EC 1.1.1.86). Catalysed by ketol-acid reductoisomerase: ilvC.
- Alternative to steps 2-3: (S)-2-Acetolactate => (R)-2,3-Dihydroxy-3-methylbutanoate. (R)-2,3-Dihydroxy-3-methylbutanoate + NADP+ <=> (S)-2-Acetolactate + NADPH + H+ (R04439, EC 1.1.1.86). Catalysed by ketol-acid reductoisomerase: ilvC.
4. (R)-2,3-Dihydroxy-3-methylbutanoate => 3-Methyl-2-oxobutanoic acid. (R)-2,3-Dihydroxy-3-methylbutanoate <=> 3-Methyl-2-oxobutanoic acid + H2O (R04441, EC 4.2.1.9). Catalysed by dihydroxy-acid dehydratase: ilvD (BDGGKGIB_00862).
5. 3-Methyl-2-oxobutanoic acid => L-Valine. Reaction R01214. No gene is listed for this step.
6. New starting compound: 2-Oxobutanoate => (S)-2-Aceto-2-hydroxybutanoate. Pyruvate + 2-Oxobutanoate <=> (S)-2-Aceto-2-hydroxybutanoate + CO2 (R08648, EC 2.2.1.6). Catalysed by acetolactate synthase I/II/III large subunit: alsS, ilvB1; acetolactate synthase I/III small subunit: ilvH.
7. (S)-2-Aceto-2-hydroxybutanoate <=> (R)-3-Hydroxy-3-methyl-2-oxopentanoate (R05069, EC 1.1.1.86). Catalysed by ketol-acid reductoisomerase: ilvC.
8. (R)-3-Hydroxy-3-methyl-2-oxopentanoate <=> (R)-2,3-Dihydroxy-3-methylpentanoate. (R)-2,3-Dihydroxy-3-methylpentanoate + NADP+ <=> (R)-3-Hydroxy-3-methyl-2-oxopentanoate + NADPH + H+ (R05068, EC 1.1.1.86). Catalysed by ketol-acid reductoisomerase: ilvC.
9. (R)-2,3-Dihydroxy-3-methylpentanoate => (S)-3-Methyl-2-oxopentanoic acid. (R)-2,3-Dihydroxy-3-methylpentanoate <=> (S)-3-Methyl-2-oxopentanoic acid + H2O (R05070, EC 4.2.1.9). Catalysed by dihydroxy-acid dehydratase: ilvD.
10. (S)-3-Methyl-2-oxopentanoic acid => L-Isoleucine. Reaction R02199. No gene is listed for this step.

## Reaction sequence 3 (genes listed for only part of it)
1. Pyruvate => (R)-2-Methylmalate. Reaction R07399. No gene is listed for this step.
2. (R)-2-Methylmalate => 2-Methylmaleate. (R)-2-Methylmalate <=> 2-Methylmaleate + H2O (R03896, EC 4.2.1.35). Catalysed by 3-isopropylmalate/(R)-2-methylmalate dehydratase large subunit: leuC; 3-isopropylmalate/(R)-2-methylmalate dehydratase small subunit: leuD.
3. 2-Methylmaleate => D-erythro-3-Methylmalate. 2-Methylmaleate + H2O <=> D-erythro-3-Methylmalate (R03898, EC 4.2.1.35). Catalysed by 3-isopropylmalate/(R)-2-methylmalate dehydratase large subunit: leuC; 3-isopropylmalate/(R)-2-methylmalate dehydratase small subunit: leuD.
4. D-erythro-3-Methylmalate => 2-Oxobutanoate. 2-Oxobutanoate + CO2 + NADH + H+ <=> D-erythro-3-Methylmalate + NAD+ (R00994, EC 1.1.1.85). Catalysed by 3-isopropylmalate dehydrogenase: leuB.

## Further reactions
- L-Threonine => 2-Oxobutanoate. L-Threonine <=> 2-Oxobutanoate + Ammonia (R00996, EC 4.3.1.19). Catalysed by threonine dehydratase: ilvA (BDGGKGIB_03196).
- 3-Methyl-2-oxobutanoic acid <=> L-Valine. L-Valine + Pyruvate <=> 3-Methyl-2-oxobutanoic acid + L-Alanine (R01215, EC 2.6.1.66). Catalysed by valine--pyruvate aminotransferase: avtA (BDGGKGIB_02948).
- 3-Methyl-2-oxobutanoic acid => L-Valine. L-Valine + H2O + NAD+ <=> 3-Methyl-2-oxobutanoic acid + Ammonia + NADH + H+ (R01434, EC 1.4.1.9). Catalysed by leucine dehydrogenase: ldh (BDGGKGIB_00537).
- (S)-3-Methyl-2-oxopentanoic acid => L-Isoleucine. L-Isoleucine + NAD+ + H2O <=> (S)-3-Methyl-2-oxopentanoic acid + Ammonia + NADH + H+ (R02196, EC 1.4.1.9). Catalysed by leucine dehydrogenase: ldh.
- L-Leucine <=> 4-Methyl-2-oxopentanoate. L-Leucine + H2O + NAD+ <=> 4-Methyl-2-oxopentanoate + Ammonia + NADH + H+ (R01088, EC 1.4.1.9). Catalysed by leucine dehydrogenase: ldh.

The pathway described above: Valine, leucine and isoleucine biosynthesis - Nodularia sphaerocarpa
KEGG pathway nsph00290
Class: Metabolism > Amino acid metabolism

## Modules complete in this genome
- Leucine biosynthesis, 2-oxoisovalerate => 2-oxoisocaproate (M00432)
